XMP biosynthesis via de novo pathway in Hoylesella marshii DSM 16973 = JCM 13450

Class: Purine metabolism. Proteins placed by automatic annotation (unreviewed entries).

Sub-pathway: XMP from IMP
Step 1 of 1: IMP dehydrogenase (EC 1.1.1.205). Genes: guaB (HMPREF0658_0056, E0NPF5)
  IMP + NAD(+) + H2O = XMP + NADH + H(+) [RHEA:11708]
